Vesicle trafficking > post-Golgi trafficking > target membrane fusion > membrane fusion complexes > Qb-type SNARE components > VTI-group component
Lactuca sativa, MapMan bin assignment (PLAZA 5.0)

Identifier: 22.3.5.1.2.1
Parent bin: Vesicle trafficking > post-Golgi trafficking > target membrane fusion > membrane fusion complexes > Qb-type SNARE components

Genes assigned to this bin (6):
- Lsat_1_v5_gn_1_14341
- Lsat_1_v5_gn_3_134840
- Lsat_1_v5_gn_3_99721
- Lsat_1_v5_gn_4_10620
- Lsat_1_v5_gn_4_169761
- Lsat_1_v5_gn_5_191001
